Solute transport > carrier-mediated transport > CDF superfamily > CDF family > iron/zinc cation transporter (Fe/Zn-CDF)
Spirodela polyrhiza, MapMan bin assignment (PLAZA 5.0)

Identifier: 24.2.9.2.1
Parent bin: Solute transport > carrier-mediated transport > CDF superfamily > CDF family

Genes assigned to this bin (1):
- Spipo22G0011900
